RNA biosynthesis > RNA polymerase II-dependent transcription > pre-initiation complex > TFIIa basal transcription factor complex > small subunit
Galdieria sulphuraria, MapMan bin assignment (Mercator4 X4, Ensembl Plants 39)

Identifier: 15.3.2.1.2
Parent bin: RNA biosynthesis > RNA polymerase II-dependent transcription > pre-initiation complex > TFIIa basal transcription factor complex

Genes assigned to this bin (1):
- Gasu_50950 (transcription initiation factor TFIIA small subunit)
